GMP biosynthesis in Flavobacterium noncentrifugens

Class: Purine metabolism. Proteins placed by automatic annotation (unreviewed entries).

Sub-pathway: GMP from XMP (L-Gln route)
Step 1 of 1: GMP synthase (glutamine-hydrolyzing) (EC 6.3.5.2). Genes: guaA (SAMN04487935_2462, A0A1G8YSS3)
  XMP + L-glutamine + ATP + H2O = GMP + L-glutamate + AMP + diphosphate + 2 H(+) [RHEA:11680]
